Alanine and Aspartate Metabolism in Scytonema hofmannii PCC 7110
Subsystem of EMBL GEMs Scytonema hofmannii PCC 7110, a genome-scale metabolic model of Scytonema hofmannii PCC 7110. It holds 7 reactions and 10 genes.
The model file names no subsystems; reactions are grouped by the subsystem or pathway that their identifiers have in BiGG, VMH, KEGG or MetaCyc, so a group may be only a fragment of its pathway.

- L-Alanine <=> D-Alanine in the cytosol. Alanine racemase (EC 5.1.1.1), encoded by WP_017745860.1.
- 2-Oxoglutarate + L-Alanine <=> L-Glutamate + Pyruvate in the cytosol. L-alanine transaminase (EC 2.6.1.2), encoded by WP_017750124.1.
- 2-Oxoglutarate + L-Aspartate <=> L-Glutamate + Oxaloacetate in the cytosol. Aspartate transaminase (EC 2.6.1.1), encoded by WP_017741532.1 or WP_017743659.1 or WP_017744282.1 or WP_017744379.1.
- 4-Phospho-L-aspartate + H+ + NADPH => L-Aspartate 4-semialdehyde + NADP+ + Phosphate in the cytosol. Aspartate semialdehyde dehydrogenase  irreversible (EC 1.2.1.11), encoded by WP_017740432.1.
- L-Asparagine + H2O => L-Aspartate + Ammonium in the cytosol. L-asparaginase (EC 3.5.1.38), encoded by WP_017747018.1.
- L-Aspartate + ATP + L-Glutamine + H2O => AMP + L-Asparagine + L-Glutamate + H+ + Diphosphate in the cytosol. Asparagine synthase (glutamine-hydrolysing) (EC 6.3.5.4), encoded by WP_017744118.1.
- L-Aspartate => Fumarate + Ammonium in the cytosol. L-aspartase (EC 4.3.1.1), encoded by WP_017748033.1.

Genes: WP_017745860.1, WP_017750124.1, WP_017740432.1, WP_017747018.1, WP_017744118.1, WP_017748033.1, WP_017741532.1, WP_017743659.1, WP_017744282.1, WP_017744379.1